A KEGG organism pathway
Organism: Lancefieldella parvula (Prokaryotes > Bacteria > Actinomycetota > Lancefieldella)
Projected from a reference pathway through KEGG orthologs, so not all of it need apply to this organism.

[Reaction sequence 1 (genes listed for only part of it)]
(1) GTP => Formamidopyrimidine nucleoside triphosphate. GTP + H2O <=> Formamidopyrimidine nucleoside triphosphate (R00428, EC 3.5.4.16). Catalysed by GTP cyclohydrolase IA: Apar_0624.
(2) Formamidopyrimidine nucleoside triphosphate => 2,5-Diaminopyrimidine nucleoside triphosphate. Formamidopyrimidine nucleoside triphosphate + H2O <=> 2,5-Diaminopyrimidine nucleoside triphosphate + Formate (R05046, EC 3.5.4.16). Catalysed by GTP cyclohydrolase IA: Apar_0624.
(3) 2,5-Diaminopyrimidine nucleoside triphosphate <=> 2,5-Diamino-6-(5'-triphosphoryl-3',4'-trihydroxy-2'-oxopentyl)-amino-4-oxopyrimidine (R05048, EC 3.5.4.16). Catalysed by GTP cyclohydrolase IA: Apar_0624.
(4) 2,5-Diamino-6-(5'-triphosphoryl-3',4'-trihydroxy-2'-oxopentyl)-amino-4-oxopyrimidine => 7,8-Dihydroneopterin 3'-triphosphate. 7,8-Dihydroneopterin 3'-triphosphate + H2O <=> 2,5-Diamino-6-(5'-triphosphoryl-3',4'-trihydroxy-2'-oxopentyl)-amino-4-oxopyrimidine (R04639, EC 3.5.4.16). Catalysed by GTP cyclohydrolase IA: Apar_0624.
(5) 7,8-Dihydroneopterin 3'-triphosphate => Dihydroneopterin phosphate. Reaction R04638. No gene is listed for this step.
(6) Dihydroneopterin phosphate => 7,8-Dihydroneopterin. Reaction R04621. No gene is listed for this step.
(7) 7,8-Dihydroneopterin => 6-(Hydroxymethyl)-7,8-dihydropterin. Reaction R03504. No gene is listed for this step.
(8) 6-(Hydroxymethyl)-7,8-dihydropterin => 6-Hydroxymethyl-7,8-dihydropterin diphosphate. Reaction R03503. No gene is listed for this step.
(9) From the product of step 7: 6-(Hydroxymethyl)-7,8-dihydropterin => Dihydropteroate. 6-(Hydroxymethyl)-7,8-dihydropterin + 4-Aminobenzoate <=> Dihydropteroate + H2O (R03066, EC 2.5.1.15). Catalysed by dihydropteroate synthase: Apar_0111.
(10) From the product of step 8: 6-Hydroxymethyl-7,8-dihydropterin diphosphate => Dihydropteroate. 6-Hydroxymethyl-7,8-dihydropterin diphosphate + 4-Aminobenzoate <=> Diphosphate + Dihydropteroate (R03067, EC 2.5.1.15). Catalysed by dihydropteroate synthase: Apar_0111.
(11) Dihydropteroate => Dihydrofolate. ATP + Dihydropteroate + L-Glutamate <=> ADP + Orthophosphate + Dihydrofolate (R02237, EC 6.3.2.12, 6.3.2.17). Catalysed by dihydrofolate synthase / folylpolyglutamate synthase: Apar_0625.
(12) Dihydrofolate <=> Tetrahydrofolate. Tetrahydrofolate + NAD+ <=> Dihydrofolate + NADH + H+ (R00936, EC 1.5.1.3). Catalysed by dihydrofolate reductase: Apar_0631. Alternatively: Tetrahydrofolate + NADP+ <=> Dihydrofolate + NADPH + H+ (R00939, EC 1.5.1.3). Catalysed by dihydrofolate reductase: Apar_0631.

[Further reactions]
* 7,8-Dihydroneopterin 3'-triphosphate => 6-Carboxy-5,6,7,8-tetrahydropterin. 7,8-Dihydroneopterin 3'-triphosphate + H2O <=> 6-Carboxy-5,6,7,8-tetrahydropterin + Acetaldehyde + Triphosphate (R09959, EC 4.1.2.50). Catalysed by 6-pyruvoyltetrahydropterin/6-carboxytetrahydropterin synthase: Apar_1089.
* 7,8-Dihydroneopterin 3'-triphosphate => 6-Pyruvoyltetrahydropterin. 7,8-Dihydroneopterin 3'-triphosphate <=> 6-Pyruvoyltetrahydropterin + Triphosphate (R04286, EC 4.2.3.12). Catalysed by 6-pyruvoyltetrahydropterin/6-carboxytetrahydropterin synthase: Apar_1089.
* GTP => (8S)-3',8-Cyclo-7,8-dihydroguanosine 5'-triphosphate. GTP + S-Adenosyl-L-methionine + Reduced acceptor <=> (8S)-3',8-Cyclo-7,8-dihydroguanosine 5'-triphosphate + 5'-Deoxyadenosine + L-Methionine + Acceptor (R09394, EC 4.1.99.22). Catalysed by GTP 3',8-cyclase: Apar_0257.
* (8S)-3',8-Cyclo-7,8-dihydroguanosine 5'-triphosphate => Precursor Z. (8S)-3',8-Cyclo-7,8-dihydroguanosine 5'-triphosphate + H2O <=> Precursor Z + Diphosphate (R11372, EC 4.6.1.17). Catalysed by cyclic pyranopterin monophosphate synthase: Apar_0258.
* Dihydrofolate <=> Folate. Dihydrofolate + NAD+ <=> Folate + NADH + H+ (R02235, EC 1.5.1.3). Catalysed by dihydrofolate reductase: Apar_0631.
* Folate => Tetrahydrofolate. Tetrahydrofolate + 2 NAD+ <=> Folate + 2 NADH + 2 H+ (R00937, EC 1.5.1.3). Catalysed by dihydrofolate reductase: Apar_0631.
* Tetrahydrofolate <=> THF-L-glutamate. ATP + Tetrahydrofolate + L-Glutamate <=> ADP + Orthophosphate + THF-L-glutamate (R00942, EC 6.3.2.17). Catalysed by dihydrofolate synthase / folylpolyglutamate synthase: Apar_0625.
* Folate => Tetrahydrofolate. Tetrahydrofolate + 2 NADP+ <=> Folate + 2 NADPH + 2 H+ (R00940, EC 1.5.1.3). Catalysed by dihydrofolate reductase: Apar_0631.
* Dihydrofolate <=> Folate. Dihydrofolate + NADP+ <=> Folate + NADPH + H+ (R02236, EC 1.5.1.3). Catalysed by dihydrofolate reductase: Apar_0631.
* 7,8-Dihydrobiopterin => Tetrahydrobiopterin. Tetrahydrobiopterin + NADP+ <=> 7,8-Dihydrobiopterin + NADPH + H+ (R11765, EC 1.5.1.3). Catalysed by dihydrofolate reductase: Apar_0631.
* Molybdoenzyme molybdenum cofactor => Cytidylyl molybdenum cofactor. Molybdoenzyme molybdenum cofactor + CTP <=> Cytidylyl molybdenum cofactor + Diphosphate (R11582, EC 2.7.7.76). Catalysed by molybdenum cofactor cytidylyltransferase: Apar_0243.
* THF-polyglutamate <=> THF-polyglutamate. ATP + THF-polyglutamate(n) + L-Glutamate <=> ADP + Orthophosphate + THF-polyglutamate(n+1) (R04241, EC 6.3.2.17). Catalysed by dihydrofolate synthase / folylpolyglutamate synthase: Apar_0625.

[Compounds on the reference map, across all species]
GTP; Tetrahydrofolate; 5-Phospho-alpha-D-ribose 1-diphosphate; 4-Hydroxybenzoate; Chorismate; Glycolaldehyde; Dihydrobiopterin; Tetrahydrobiopterin; Dihydrofolate; Folate; 4-Aminobenzoate; Sepiapterin; Dihydropteroate; 5,6,7,8-Tetrahydromethanopterin; 6-(Hydroxymethyl)-7,8-dihydropterin; 2,5-Diamino-6-(5-phospho-D-ribosylamino)pyrimidin-4(3H)-one; Pyrimidodiazepine; 7,8-Dihydrobiopterin; THF-polyglutamate; 6-Pyruvoyltetrahydropterin; 6-Lactoyl-5,6,7,8-tetrahydropterin; 6-Hydroxymethyl-7,8-dihydropterin diphosphate; 7,8-Dihydroneopterin; 7,8-Dihydroneopterin 3'-triphosphate; Formamidopyrimidine nucleoside triphosphate; 2,5-Diaminopyrimidine nucleoside triphosphate; Molybdopterin; Dihydroneopterin phosphate; Neopterin; 7,8-Dihydromethanopterin; 2,5-Diamino-6-(5'-triphosphoryl-3',4'-trihydroxy-2'-oxopentyl)-amino-4-oxopyrimidine; Biopterin; THF-L-glutamate; 4-Amino-4-deoxychorismate; 4a-Hydroxytetrahydrobiopterin; 7-Cyano-7-carbaguanine; 7-Aminomethyl-7-carbaguanine; Molybdoenzyme molybdenum cofactor; Precursor Z; Tetrahydrosarcinapterin; Adenylated molybdopterin; Guanylyl molybdenum cofactor; 6-Carboxy-5,6,7,8-tetrahydropterin; 7-Carboxy-7-carbaguanine; L-threo-Tetrahydrobiopterin; 4-(beta-D-Ribofuranosyl)aniline 5'-phosphate; N-[(7,8-Dihydropterin-6-yl)methyl]-4-(beta-D-ribofuranosyl)aniline 5'-phosphate; 7,8-Dihydroneopterin 2'-phosphate; 7,8-Dihydroneopterin 2',3'-cyclic phosphate; 5,6,7,8-Tetrahydromonapterin; 7,8-Dihydromonapterin; 7,8-Dihydroxanthopterin; 7,8-Dihydromonapterin 3'-triphosphate; 4-(beta-D-Ribofuranosyl)phenol 5'-phosphate; (8S)-3',8-Cyclo-7,8-dihydroguanosine 5'-triphosphate; Cytidylyl molybdenum cofactor; Thio-molybdenum cofactor; 6-(1'-Hydroxy-2'-oxopropyl)-tetrahydropterin

This pathway is Folate biosynthesis - Lancefieldella parvula.
KEGG pathway apv00790
Class: Metabolism > Metabolism of cofactors and vitamins

[Related pathways]
* Purine metabolism; Phenylalanine, tyrosine and tryptophan biosynthesis; One carbon pool by folate; Methane metabolism
